Cysteine and methionine metabolism - Branchiostoma floridae (Florida lancelet)
KEGG pathway bfo00270
Organism: Branchiostoma floridae (Florida lancelet) (Eukaryotes > Animals > other Chordates > Cephalochordates)
Genes are placed on KEGG's reference pathway by orthology. The organism may not use every step.
Class: Metabolism > Amino acid metabolism

[Methionine salvage pathway (module M00034, complete in this genome)]
1) L-Methionine => S-Adenosyl-L-methionine. Orthophosphate + Diphosphate + S-Adenosyl-L-methionine <=> ATP + L-Methionine + H2O (R00177, EC 2.5.1.6). Catalysed by S-adenosylmethionine synthetase: 118411198, 118426670, 118420301.
2) S-Adenosyl-L-methionine => S-Adenosylmethioninamine. S-Adenosyl-L-methionine + H+ <=> S-Adenosylmethioninamine + CO2 (R00178, EC 4.1.1.50). Catalysed by S-adenosylmethionine decarboxylase: 118407824.
3) S-Adenosylmethioninamine => 5'-Methylthioadenosine. S-Adenosylmethioninamine + Putrescine <=> 5'-Methylthioadenosine + Spermidine (R01920, EC 2.5.1.16). Catalysed by spermidine synthase: 118430528.
4) 5'-Methylthioadenosine => 5-Methylthio-D-ribose. Reaction R01401. No gene is listed for this step.
5) 5-Methylthio-D-ribose => S-Methyl-5-thio-D-ribose 1-phosphate. Reaction R04143. No gene is listed for this step.
- Alternative to steps 4-5: 5'-Methylthioadenosine => S-Methyl-5-thio-D-ribose 1-phosphate. 5'-Methylthioadenosine + Orthophosphate <=> Adenine + S-Methyl-5-thio-D-ribose 1-phosphate (R01402, EC 2.4.2.28). Catalysed by 5'-methylthioadenosine phosphorylase: 118431768; purine-nucleoside/S-methyl-5'-thioadenosine phosphorylase / adenosine deaminase: 118415719.
6) S-Methyl-5-thio-D-ribose 1-phosphate <=> S-Methyl-5-thio-D-ribulose 1-phosphate (R04420, EC 5.3.1.23). Catalysed by methylthioribose-1-phosphate isomerase: 118422743.
7) S-Methyl-5-thio-D-ribulose 1-phosphate => 2,3-Diketo-5-methylthiopentyl-1-phosphate. S-Methyl-5-thio-D-ribulose 1-phosphate <=> 2,3-Diketo-5-methylthiopentyl-1-phosphate + H2O (R07392, EC 4.2.1.109). Catalysed by methylthioribulose-1-phosphate dehydratase: 118413307, 118413308.
8) 2,3-Diketo-5-methylthiopentyl-1-phosphate => 2-Hydroxy-3-keto-5-methylthiopentenyl-1-phosphate. Reaction R07393. No gene is listed for this step.
9) 2-Hydroxy-3-keto-5-methylthiopentenyl-1-phosphate => 1,2-Dihydroxy-5-(methylthio)pent-1-en-3-one. Reaction R07394. No gene is listed for this step.
- Alternative to steps 8-9: 2,3-Diketo-5-methylthiopentyl-1-phosphate => 1,2-Dihydroxy-5-(methylthio)pent-1-en-3-one. 2,3-Diketo-5-methylthiopentyl-1-phosphate + H2O <=> 1,2-Dihydroxy-5-(methylthio)pent-1-en-3-one + Orthophosphate (R07395, EC 3.1.3.77). Catalysed by enolase-phosphatase E1: 118423945.
10) 1,2-Dihydroxy-5-(methylthio)pent-1-en-3-one => 4-Methylthio-2-oxobutanoic acid. 1,2-Dihydroxy-5-(methylthio)pent-1-en-3-one + Oxygen <=> 4-Methylthio-2-oxobutanoic acid + Formate (R07364, EC 1.13.11.54). Catalysed by 1,2-dihydroxy-3-keto-5-methylthiopentene dioxygenase: 118415927.
11) 4-Methylthio-2-oxobutanoic acid => L-Methionine. 4-Methylthio-2-oxobutanoic acid + L-Glutamate <=> L-Methionine + 2-Oxoglutarate (R07396, EC 2.6.1.5). Catalysed by tyrosine aminotransferase: 118417578.

[Methionine degradation (module M00035, complete in this genome)]
1) L-Methionine => S-Adenosyl-L-methionine. Reaction R00177 (118411198, 118426670, 118420301), as in step 1 of module M00034.
2) S-Adenosyl-L-methionine => S-Adenosyl-L-homocysteine. S-Adenosyl-L-methionine + DNA cytosine <=> S-Adenosyl-L-homocysteine + 5-Methylcytosine in DNA (R04858, EC 2.1.1.37). Catalysed by DNA (cytosine-5)-methyltransferase 1: 118418948.
3) S-Adenosyl-L-homocysteine => L-Homocysteine. S-Adenosyl-L-homocysteine + H2O <=> Adenosine + L-Homocysteine (R00192, EC 3.13.2.1). Catalysed by adenosylhomocysteinase: 118413942, 118416520, 118417771.
4) L-Serine + L-Homocysteine => L-Cystathionine. L-Serine + L-Homocysteine <=> L-Cystathionine + H2O (R01290, EC 4.2.1.22). Catalysed by cystathionine beta-synthase: 118422621.

[Further reactions]
- L-Cystathionine => L-Homocysteine. L-Cystathionine + H2O <=> L-Homocysteine + Ammonia + Pyruvate (R01286, EC 4.4.1.13). Catalysed by kynurenine---oxoglutarate transaminase / cysteine-S-conjugate beta-lyase / glutamine---phenylpyruvate transaminase: 118420840.
- L-Homocysteine => L-Methionine. 5-Methyltetrahydrofolate + L-Homocysteine <=> Tetrahydrofolate + L-Methionine (R00946, EC 2.1.1.13). Catalysed by 5-methyltetrahydrofolate--homocysteine methyltransferase: 118409628.
- L-Cystathionine <=> L-Cysteine. L-Cystathionine + H2O <=> L-Cysteine + Ammonia + 2-Oxobutanoate (R01001, EC 4.4.1.1). Catalysed by cystathionine gamma-lyase: 118431995.
- O-Acetyl-L-serine + Hydrogen sulfide => L-Cysteine. O-Acetyl-L-serine + Hydrogen sulfide <=> L-Cysteine + Acetate (R00897, EC 2.5.1.47). Catalysed by cysteine synthase: 118420416.
- S-Adenosyl-L-methionine => S-Adenosyl-L-homocysteine. S-Adenosyl-L-methionine + Glycine <=> S-Adenosyl-L-homocysteine + Sarcosine (R00367, EC 2.1.1.20). Catalysed by glycine N-methyltransferase: 118403902, 118421975.
- S-Adenosylmethioninamine => 5'-Methylthioadenosine. S-Adenosylmethioninamine + Spermidine <=> 5'-Methylthioadenosine + Spermine (R02869, EC 2.5.1.22). Catalysed by spermine synthase: 118407326, 118423464.
- 1,2-Dihydroxy-5-(methylthio)pent-1-en-3-one => 3-(Methylthio)propanoate. 1,2-Dihydroxy-5-(methylthio)pent-1-en-3-one + Oxygen <=> 3-(Methylthio)propanoate + Formate + CO (R07363, EC 1.13.11.53). Catalysed by 1,2-dihydroxy-3-keto-5-methylthiopentene dioxygenase: 118415927.
- L-Homocysteine => L-Methionine. Betaine + L-Homocysteine <=> N,N-Dimethylglycine + L-Methionine (R02821, EC 2.1.1.5). Catalysed by betaine-homocysteine S-methyltransferase: 118403599, 118403625, 118403740, 118412861, 118403835, 118408941, 118409375, 118419165, 118419166, 118420119, 118422786, 118423158, 118423159.
- L-Homocysteine => L-Methionine. S-Methyl-L-methionine + L-Homocysteine <=> 2 L-Methionine (R11063, EC 2.1.1.10). Catalysed by homocysteine S-methyltransferase: 118428190.
- 2-Oxobutanoate <=> (S)-2-Aminobutanoate. (S)-2-Aminobutanoate + 2-Oxoglutarate <=> 2-Oxobutanoate + L-Glutamate (R10991, EC 2.6.1.42). Catalysed by branched-chain amino acid aminotransferase: 118413145.
- (S)-2-Aminobutanoate => gamma-L-Glutamyl-L-2-aminobutyrate. ATP + L-Glutamate + (S)-2-Aminobutanoate <=> ADP + Orthophosphate + gamma-L-Glutamyl-L-2-aminobutyrate (R10993, EC 6.3.2.2). Catalysed by glutamate---cysteine ligase catalytic subunit: 118404708, 118405088; glutamate---cysteine ligase regulatory subunit: 118419718.
- gamma-L-Glutamyl-L-2-aminobutyrate => Ophthalmate. ATP + gamma-L-Glutamyl-L-2-aminobutyrate + Glycine <=> ADP + Orthophosphate + Ophthalmate (R10994, EC 6.3.2.3). Catalysed by glutathione synthase: 118417157, 118426445, 118418034.
- 2-Oxobutanoate <=> (S)-2-Aminobutanoate. L-Alanine + 2-Oxobutanoate <=> Pyruvate + (S)-2-Aminobutanoate (R10992, EC 2.6.1.44). Catalysed by alanine-glyoxylate transaminase / (R)-3-amino-2-methylpropionate-pyruvate transaminase: 118417587.
- L-Cysteine <=> Pyruvate. L-Cysteine + H2O <=> Hydrogen sulfide + Pyruvate + Ammonia (R00782, EC 4.4.1.1, 4.4.1.13). Catalysed by kynurenine---oxoglutarate transaminase / cysteine-S-conjugate beta-lyase / glutamine---phenylpyruvate transaminase: 118420840; cystathionine gamma-lyase: 118431995.
- L-Cysteine => 3-Sulfino-L-alanine. L-Cysteine + Oxygen <=> 3-Sulfino-L-alanine (R00893, EC 1.13.11.20). Catalysed by cysteine dioxygenase: 118411498.
- 3-Sulfino-L-alanine => 3-Sulfinylpyruvate. 3-Sulfino-L-alanine + 2-Oxoglutarate <=> 3-Sulfinylpyruvate + L-Glutamate (R02619, EC 2.6.1.1). Catalysed by aspartate aminotransferase, cytoplasmic: 118413807; aspartate aminotransferase, mitochondrial: 118417648.
- Mercaptopyruvate => Pyruvate. Mercaptopyruvate + Thioredoxin <=> Hydrogen sulfide + Pyruvate + Thioredoxin disulfide (R03105, EC 2.8.1.2). Catalysed by thiosulfate/3-mercaptopyruvate sulfurtransferase: 118418522, 118429224.
- L-Cysteine <=> Mercaptopyruvate. L-Cysteine + 2-Oxoglutarate <=> Mercaptopyruvate + Glutamate (R00896, EC 2.6.1.1). Catalysed by aspartate aminotransferase, cytoplasmic: 118413807; aspartate aminotransferase, mitochondrial: 118417648.
- L-Cysteate <=> 3-Sulfopyruvate. L-Cysteate + 2-Oxoglutarate <=> 3-Sulfopyruvate + L-Glutamate (R02433, EC 2.6.1.1). Catalysed by aspartate aminotransferase, cytoplasmic: 118413807; aspartate aminotransferase, mitochondrial: 118417648.
- D-Cysteine => Pyruvate. D-Cysteine + H2O <=> Hydrogen sulfide + Ammonia + Pyruvate (R01874, EC 4.4.1.15). Catalysed by D-cysteine desulfhydrase: 118412772, 118427840.
- L-Cystine => Thiocysteine. L-Cystine + H2O <=> Pyruvate + Ammonia + Thiocysteine (R02408, EC 4.4.1.1, 4.4.1.13). Catalysed by kynurenine---oxoglutarate transaminase / cysteine-S-conjugate beta-lyase / glutamine---phenylpyruvate transaminase: 118420840; cystathionine gamma-lyase: 118431995.
- L-Serine => Dehydroalanine. L-Serine <=> Dehydroalanine + H2O (R00590, EC 4.3.1.17). Catalysed by L-serine/L-threonine ammonia-lyase: 118425400.
- O-Phospho-L-serine <=> 3-Phosphonooxypyruvate. O-Phospho-L-serine + 2-Oxoglutarate <=> 3-Phosphonooxypyruvate + L-Glutamate (R04173, EC 2.6.1.52). Catalysed by phosphoserine aminotransferase: 118411549.
- 3-Phosphonooxypyruvate <=> 3-Phospho-D-glycerate. 3-Phospho-D-glycerate + NAD+ <=> 3-Phosphonooxypyruvate + NADH + H+ (R01513, EC 1.1.1.95). Catalysed by D-3-phosphoglycerate dehydrogenase / 2-oxoglutarate reductase: 118424666.
- O-Phospho-L-serine => L-Cysteine. O-Phospho-L-serine + Hydrogen sulfide <=> L-Cysteine + Orthophosphate (R07274, EC 2.5.1.47). Catalysed by cysteine synthase: 118420416.
- (2R)-3-Sulfolactate <=> 3-Sulfopyruvate. (2R)-3-Sulfolactate + NAD+ <=> 3-Sulfopyruvate + NADH + H+ (R07136, EC 1.1.1.37). Catalysed by malate dehydrogenase: 118417865; malate dehydrogenase: 118425725.

[Modules complete in this genome]
- Methionine degradation (M00035)
- Methionine salvage pathway (M00034)
- Cysteine biosynthesis, homocysteine + serine => cysteine (M00338)
